Pathway: Thiamine metabolism - Agromyces endophyticus
KEGG pathway aeg00730
Organism: Agromyces endophyticus (Prokaryotes > Bacteria > Actinomycetota > Agromyces)
Genes are placed on KEGG's reference pathway by orthology. The organism may not use every step.
Only part of this genome's gene assignments is listed here.
Class: Metabolism > Metabolism of cofactors and vitamins

## Reactions
Thiamin monophosphate => Thiamin diphosphate. ATP + Thiamin monophosphate <=> ADP + Thiamin diphosphate (R00617, EC 2.7.4.16). Catalysed by thiamine-monophosphate kinase: thiL (MUN74_16410).
